UDP-alpha-D-glucuronate biosynthesis in Streptomyces cinnamoneus

Class: Nucleotide-sugar biosynthesis. Proteins placed by automatic annotation (unreviewed entries).

Sub-pathway: UDP-alpha-D-glucuronate from UDP-alpha-D-glucose
Step 1 of 1: UDP-glucose 6-dehydrogenase (EC 1.1.1.22). Genes: BLA24_16315 (A0A2G1XJA2)
  UDP-alpha-D-glucose + 2 NAD(+) + H2O = UDP-alpha-D-glucuronate + 2 NADH + 3 H(+) [RHEA:23596]
